Acetyl-CoA biosynthesis in Bipolaris zeicola 26-R-13

Class: Metabolic intermediate biosynthesis. Proteins placed by automatic annotation (unreviewed entries).

Sub-pathway: acetyl-CoA from acetate
Step 1 of 2: acetate kinase (EC 2.7.2.1). Genes: COCCADRAFT_6206 (W6Y338)
  acetate + ATP = acetyl phosphate + ADP [RHEA:11352]
